AMP biosynthesis via salvage pathway in Pseudoteredinibacter isoporae

Class: Purine metabolism. Proteins placed by automatic annotation (unreviewed entries).

Sub-pathway: AMP from ADP
Step 1 of 1: adenylate kinase (EC 2.7.4.3). Genes: adk (HNR48_004036, A0A7X0JWU8)
  AMP + ATP = 2 ADP [RHEA:12973]
